Protein sumoylation in Rissa tridactyla

Class: Protein modification. Proteins placed by automatic annotation (unreviewed entries).

Other members. Genes: Pias1 (RISTRI_R13938, A0A7L3SM39), Pias2 (RISTRI_R07225, A0A7L3SXZ0), Nsmce2 (RISTRI_R11150, A0A7L3T9P6), Pias4 (RISTRI_R13603, A0A7L3TCR9), Pias3 (RISTRI_R02591, A0A7L3TIE7)
